Sulfur metabolism - Xanthomonas hortorum pv. gardneri
KEGG pathway xga00920
Organism: Xanthomonas hortorum pv. gardneri (Prokaryotes > Bacteria > other Gammaproteobacteria > Xanthomonas)
Derived from the reference map by orthology, which does not show that the pathway is active here.
Class: Metabolism > Energy metabolism

Assimilatory sulfate reduction, sulfate => H2S (module M00176, complete in this genome)
Step 1: Sulfate <=> Adenylyl sulfate. ATP + Sulfate <=> Diphosphate + Adenylyl sulfate (R00529, EC 2.7.7.4). Catalysed by bifunctional enzyme CysN/CysC: BI317_18730; sulfate adenylyltransferase subunit 2: BI317_18735.
Step 2: Adenylyl sulfate => 3'-Phosphoadenylyl sulfate. ATP + Adenylyl sulfate <=> ADP + 3'-Phosphoadenylyl sulfate (R00509, EC 2.7.1.25). Catalysed by bifunctional enzyme CysN/CysC: BI317_18730.
Step 3: 3'-Phosphoadenylyl sulfate => Sulfite. Thioredoxin + 3'-Phosphoadenylyl sulfate <=> Thioredoxin disulfide + Sulfite + Adenosine 3',5'-bisphosphate (R02021, EC 1.8.4.8). Catalysed by phosphoadenosine phosphosulfate reductase: BI317_18750.
Step 4: Sulfite <=> Hydrogen sulfide. Hydrogen sulfide + 3 NADP+ + 3 H2O <=> Sulfite + 3 NADPH + 3 H+ (R00858, EC 1.8.1.2). Catalysed by sulfite reductase (NADPH) flavoprotein alpha-component: BI317_18740, BI317_02465, BI317_15025; sulfite reductase (NADPH) hemoprotein beta-component: BI317_18745.

Further reactions
* O-Acetyl-L-serine + Hydrogen sulfide => L-Cysteine. O-Acetyl-L-serine + Hydrogen sulfide <=> L-Cysteine + Acetate (R00897, EC 2.5.1.47). Catalysed by cysteine synthase: BI317_18790, BI317_03940.
* 3'-Phosphoadenylyl sulfate => Adenylyl sulfate. 3'-Phosphoadenylyl sulfate + H2O <=> Adenylyl sulfate + Orthophosphate (R00508, EC 3.1.3.7). Catalysed by 3'(2'), 5'-bisphosphate nucleotidase: BI317_17265.
* O-Succinyl-L-homoserine + Hydrogen sulfide => Succinate + L-Homocysteine. O-Succinyl-L-homoserine + Hydrogen sulfide <=> L-Homocysteine + Succinate (R01288, EC 2.5.1.48). Catalysed by cystathionine gamma-synthase: BI317_17135.
* Thiosulfate => Sulfite. Thiosulfate + Cyanide ion <=> Sulfite + Thiocyanate (R01931, EC 2.8.1.1). Catalysed by thiosulfate/3-mercaptopyruvate sulfurtransferase: BI317_15270.
* L-Homoserine => O-Succinyl-L-homoserine. Succinyl-CoA + L-Homoserine <=> CoA + O-Succinyl-L-homoserine (R01777, EC 2.3.1.46). Catalysed by homoserine O-acetyltransferase/O-succinyltransferase: BI317_11505, BI317_17140.
* Alkanesulfonate => Sulfite. Alkanesulfonate + Reduced FMN + Oxygen <=> Aldehyde + FMN + Sulfite + H2O (R07210, EC 1.14.14.5). Catalysed by FMN reductase: BI317_22300, BI317_05130; alkanesulfonate monooxygenase: BI317_05125.
* Methanesulfonic acid => Sulfite. Methanesulfonic acid + Reduced FMN + Oxygen <=> FMN + Sulfite + H2O + Formaldehyde (R10206, EC 1.14.14.34, 1.14.14.5). Catalysed by FMN reductase: BI317_22300, BI317_05130; alkanesulfonate monooxygenase: BI317_05125.

Other genes on the map
* BI317_05880: sulfate transporter subunit [K23163]
* BI317_05885: sulfate ABC transporter permease subunit CysT [K02046]
* BI317_05890: sulfate ABC transporter permease subunit CysW [K02047]
* BI317_05895: sulfate ABC transporter ATP-binding protein [K02045; EC 7.3.2.3]
* BI317_17980: aliphatic sulfonate ABC transporter substrate-binding protein [K15553]
* BI317_05120: ABC transporter substrate-binding protein [K15553]
* BI317_05030: nitrate ABC transporter substrate-binding protein [K15553]
* BI317_17975: ABC transporter permease [K15554]
* BI317_05115: ABC transporter permease [K15554]
* BI317_05020: ABC transporter permease [K15554]
* ssuB (BI317_17970): aliphatic sulfonate ABC transporter ATP-binding protein [K15555; EC 7.6.2.14]
* BI317_05110: sulfonate ABC transporter ATP-binding protein [K15555; EC 7.6.2.14]
* BI317_05025: sulfonate ABC transporter ATP-binding protein [K15555; EC 7.6.2.14]

Modules complete in this genome
* Assimilatory sulfate reduction, sulfate => H2S (M00176)
